A KEGG organism pathway
Organism: Paracoccus suum (Prokaryotes > Bacteria > Alphaproteobacteria > Paracoccus)
Genes are placed on KEGG's reference pathway by orthology. The organism may not use every step.

## Reactions
- Propenoyl-CoA <=> 3-Hydroxypropionyl-CoA. 3-Hydroxypropionyl-CoA <=> Propenoyl-CoA + H2O (R03045, EC 4.2.1.17). Catalysed by 3-hydroxyacyl-CoA dehydrogenase / enoyl-CoA hydratase / 3-hydroxybutyryl-CoA epimerase: DRW48_04910.
- 3-Oxopropanoate => Acetyl-CoA. 3-Oxopropanoate + CoA + NAD+ <=> Acetyl-CoA + CO2 + NADH + H+ (R00705, EC 1.2.1.18, 1.2.1.27). Catalysed by malonate-semialdehyde dehydrogenase (acetylating) / methylmalonate-semialdehyde dehydrogenase: mmsA (DRW48_02570).
- 3-Oxopropanoate => Acetyl-CoA. 3-Oxopropanoate + CoA + NADP+ <=> Acetyl-CoA + CO2 + NADPH + H+ (R00706, EC 1.2.1.18). Catalysed by malonate-semialdehyde dehydrogenase (acetylating) / methylmalonate-semialdehyde dehydrogenase: mmsA.
- (S)-Methylmalonyl-CoA <=> (R)-Methylmalonyl-CoA. (R)-Methylmalonyl-CoA <=> (S)-Methylmalonyl-CoA (R02765, EC 5.1.99.1). Catalysed by methylmalonyl-CoA/ethylmalonyl-CoA epimerase: DRW48_00810.
- Oxaloacetate + Propanoyl-CoA <=> 2-Methylcitrate. 2-Methylcitrate + CoA <=> Propanoyl-CoA + Oxaloacetate + H2O (R00931, EC 2.3.3.5). Catalysed by 2-methylcitrate synthase: DRW48_04380.
- 2-Methylcitrate => (Z)-But-2-ene-1,2,3-tricarboxylate. 2-Methylcitrate <=> (Z)-But-2-ene-1,2,3-tricarboxylate + H2O (R04424, EC 4.2.1.79). Catalysed by 2-methylcitrate dehydratase: DRW48_04375.
- 2-Methyl-trans-aconitate <=> (Z)-But-2-ene-1,2,3-tricarboxylate (R11264, EC 5.3.3.-). Catalysed by 2-methylaconitate isomerase: DRW48_00085.
- Propanoyl-CoA <=> Propionyladenylate. Propionyladenylate + CoA <=> AMP + Propanoyl-CoA (R00926, EC 6.2.1.1). Catalysed by acetyl-CoA synthetase: DRW48_13100, acs (DRW48_10905).
- Propionyladenylate <=> Propanoate. ATP + Propanoate <=> Diphosphate + Propionyladenylate (R01354, EC 6.2.1.1). Catalysed by acetyl-CoA synthetase: DRW48_13100, acs.
- Propanoyl phosphate <=> Propanoyl-CoA. Propanoyl-CoA + Orthophosphate <=> Propanoyl phosphate + CoA (R00921, EC 2.3.1.8). Catalysed by phosphate acetyltransferase: pta (DRW48_05670).
- Enzyme N6-(dihydrolipoyl)lysine => Enzyme N6-(lipoyl)lysine. Enzyme N6-(dihydrolipoyl)lysine + NAD+ <=> Enzyme N6-(lipoyl)lysine + NADH + H+ (R07618, EC 1.8.1.4). Catalysed by dihydrolipoyl dehydrogenase: lpdA (DRW48_15195), lpdA (DRW48_15580).
- 3-Oxopropanoate <=> beta-Alanine. L-Alanine + 3-Oxopropanoate <=> Pyruvate + beta-Alanine (R00907, EC 2.6.1.18). Catalysed by beta-alanine--pyruvate transaminase: DRW48_12135.
- beta-Alanine <=> 3-Oxopropanoate. beta-Alanine + 2-Oxoglutarate <=> 3-Oxopropanoate + L-Glutamate (R00908, EC 2.6.1.19). Catalysed by 4-aminobutyrate aminotransferase: DRW48_02635.
- Acetyl-CoA => Malonyl-CoA. ATP + Acetyl-CoA + HCO3- <=> ADP + Orthophosphate + Malonyl-CoA (R00742, EC 6.4.1.2). Catalysed by acetyl-CoA carboxylase, biotin carboxylase subunit: accC (DRW48_02255); acetyl-CoA carboxylase carboxyl transferase subunit alpha: DRW48_02950; acetyl-CoA carboxylase carboxyl transferase subunit beta: DRW48_01710; acetyl-CoA carboxylase biotin carboxyl carrier protein: accB (DRW48_02250).
- (S)-Methylmalonate semialdehyde => Propanoyl-CoA. (S)-Methylmalonate semialdehyde + CoA + NAD+ <=> Propanoyl-CoA + CO2 + NADH + H+ (R00935, EC 1.2.1.27). Catalysed by malonate-semialdehyde dehydrogenase (acetylating) / methylmalonate-semialdehyde dehydrogenase: mmsA.
- Succinate <=> Succinyl-CoA. ATP + Succinate + CoA <=> ADP + Orthophosphate + Succinyl-CoA (R00405, EC 6.2.1.5). Catalysed by succinyl-CoA synthetase alpha subunit: DRW48_15160; succinyl-CoA synthetase beta subunit: DRW48_15155.

## Compounds on the reference map, across all species
Acetyl-CoA; Succinate; Thiamin diphosphate; Malonyl-CoA; Succinyl-CoA; beta-Alanine; Propanoyl-CoA; 2-Oxobutanoate; Glycerone phosphate; Propanoate; (S)-Lactate; 3-Oxopropanoate; (S)-Lactaldehyde; Propanal; Acrylic acid; Methylglyoxal; Propane-1,2-diol; (S)-Methylmalonyl-CoA; Propynoate; Lactoyl-CoA; Propenoyl-CoA; 3-Hydroxypropanoate; (R)-Methylmalonyl-CoA; Methylmalonate; 2-Methylcitrate; beta-Alanyl-CoA; Propanoyl phosphate; (Z)-But-2-ene-1,2,3-tricarboxylate; (2S,3R)-3-Hydroxybutane-1,2,3-tricarboxylate; Hydroxyacetone; 3-Hydroxypropionyl-CoA; Propane-1-ol; Propionyladenylate; 2-Hydroxybutanoic acid; 3-Oxopropionyl-CoA; (S)-Methylmalonate semialdehyde; Enzyme N6-(lipoyl)lysine; Enzyme N6-(dihydrolipoyl)lysine; 2-(alpha-Hydroxypropyl)thiamine diphosphate; Enzyme N6-(S-propyldihydrolipoyl)lysine; 2-Methyl-trans-aconitate

This pathway is Propanoate metabolism - Paracoccus suum.
KEGG pathway pars00640
Class: Metabolism > Carbohydrate metabolism

## Modules complete in this genome
- Methylcitrate cycle (M00982)

## Related pathways
- Glycolysis / Gluconeogenesis; Citrate cycle (TCA cycle); Glycine, serine and threonine metabolism; Cysteine and methionine metabolism; Valine, leucine and isoleucine degradation; beta-Alanine metabolism; Pyruvate metabolism; C5-Branched dibasic acid metabolism; Pantothenate and CoA biosynthesis
